One subsystem of EMBL GEMs Rhodococcus yunnanensis NBRC 103083, a genome-scale metabolic model of Rhodococcus yunnanensis NBRC 103083: 4 reactions and 1 gene.
The model file names no subsystems; reactions are grouped by the subsystem or pathway that their identifiers have in BiGG, VMH, KEGG or MetaCyc, so a group may be only a fragment of its pathway.

1. 3 Hydroxyacyl ACPCoA Transacylase
   (R)-3-Hydroxydecanoyl-[acyl-carrier protein] + CoA ⇌ Acyl carrier protein + (R)-Hydroxydecanoyl-CoA  (cytosol)

2. 3 Hydroxyacyl ACPCoA Transacylase
   (R)-3-Hydroxydodecanoyl-[acyl-carrier protein] + CoA ⇌ Acyl carrier protein + (R)-3-Hydroxydodecanoyl-CoA  (cytosol)

3. R  Hydroxyacyl CoANADP oxidoreductase
   3-Oxododecanoyl-CoA + H+ + NADPH ⇌ NADP+ + (R)-3-Hydroxydodecanoyl-CoA  (cytosol)
   Genes: WP_072804918.1

4. 3R  3 Hydroxyacyl CoANADP oxidoreductase, EC 1.1.1.36
   3-Oxodecanoyl-CoA + H+ + NADPH ⇌ NADP+ + (R)-Hydroxydecanoyl-CoA  (cytosol)
   Genes: WP_072804918.1

Subsystem: PHAs Metabolism